C4 acid pathway in Ostreococcus tauri

Class: Photosynthesis. Proteins placed by automatic annotation (unreviewed entries).

Other members. Genes: OT_ostta03g02830 (Q01CL8)
